Organism: Candidatus Endoriftia persephone, genome GCF_023733635.1 (Gammaproteobacteria); 1 of 25 orthologous groups of one pathway present.

- TagF, Type VI secretion system regulator TagF/ImpM/SciT (COG3913): L0Y14_RS06160 (WP_240991594.1, 206 aa)
Not found in this genome: TssA (COG3515), TssB (COG3516), TssC (COG3517), TssD (COG3157), TssE (COG3518), TssF (COG3519), TssG (COG3520), TssI (COG3501), TssJ (COG3521), TssK (COG3522), TssL (COG3455), TssM (COG3523), TssN (COG6047), TssO (COG6048), Fha1 (COG3456), PAAR (COG4104), TagJ (COG4455), TagO (COG6040), Tai4 (COG6045), Tsi6 (COG6042), Tsi6 (COG6043), TsiV (COG6046), Tae4 (COG6044), VasL (COG6041)

Pathway or system: Type VI secretion system.
